Organism: Magnolia biondii
Source: MapMan bin assignment (PLAZA 5.0)

Genes assigned to this bin (2):
- MBI01_g16593_MAGBIO
- MBI04_g19169_MAGBIO

MapMan bin: Protein biosynthesis > aminoacyl-tRNA synthetase activities > tyrosine-tRNA ligase
Identifier: 17.2.21
Parent bin: Protein biosynthesis > aminoacyl-tRNA synthetase activities
